Tyrosine metabolism in unclassified Sutterella (metagenomic species pangenome msp_0967)
Subsystem of Gut microbiome atlas model msp_0967, a genome-scale metabolic model of unclassified Sutterella (metagenomic species pangenome msp_0967). It holds 3 reactions.
The model file names no subsystems; reactions are grouped by the subsystem or pathway that their identifiers have in BiGG, VMH, KEGG or MetaCyc, so a group may be only a fragment of its pathway.

- H2O + 3-Fumarylpyruvate => Pyruvate + H+ + Fumarate in the cytosol. 3-Fumarylpyruvate acylhydrolase (EC 3.7.1.5), no gene assigned.
- NADPH + H+ + p-hydroxyphenylpyruvate => NADP + HPL in the cytosol. 4-Hydroxyphenyllactate:NADP+ oxidoreductase (EC 1.1.1.222, 1.1.1.237), no gene assigned.
- NADH + H+ + 3-(3,4-Dihydroxyphenyl)pyruvate => NAD + 3-(3,4-Dihydroxyphenyl)lactate in the cytosol. 4-Hydroxyphenyllactate:NAD+ oxidoreductase (EC 1.1.1.237), no gene assigned.